GMP biosynthesis in Bathymodiolus thermophilus thioautotrophic gill symbiont

Class: Purine metabolism. Proteins placed by automatic annotation (unreviewed entries).

Sub-pathway: GMP from XMP (L-Gln route)
Step 1 of 1: GMP synthase (glutamine-hydrolyzing) (EC 6.3.5.2). Genes: guaA (THERMOS_1270, A0A1J5TXX6)
  XMP + L-glutamine + ATP + H2O = GMP + L-glutamate + AMP + diphosphate + 2 H(+) [RHEA:11680]
